Butanoate metabolism - Nocardia seriolae
KEGG pathway nsr00650
Organism: Nocardia seriolae (Prokaryotes > Bacteria > Actinomycetota > Nocardia)
Projected from a reference pathway through KEGG orthologs, so not all of it need apply to this organism.
Class: Metabolism > Carbohydrate metabolism

GABA (gamma-Aminobutyrate) shunt (module M00027, complete in this genome)
1. L-Glutamate => 4-Aminobutanoate. L-Glutamate <=> 4-Aminobutanoate + CO2 (R00261, EC 4.1.1.15). Catalysed by glutamate decarboxylase: gadB (NS506_01353).
2. 4-Aminobutanoate <=> Succinate semialdehyde. 4-Aminobutanoate + 2-Oxoglutarate <=> Succinate semialdehyde + L-Glutamate (R01648, EC 2.6.1.19). Catalysed by 4-aminobutyrate aminotransferase / (S)-3-amino-2-methylpropionate transaminase / 5-aminovalerate transaminase: gabT (NS506_02927).
3. Succinate semialdehyde => Succinate. Succinate semialdehyde + NAD+ + H2O <=> Succinate + NADH + H+ (R00713, EC 1.2.1.16). Catalysed by succinate-semialdehyde dehydrogenase / glutarate-semialdehyde dehydrogenase: NS506_05188, NS506_02926, NS506_04603, gabD (NS506_00411), NS506_01497. Alternatively: Succinate semialdehyde + NADP+ + H2O <=> Succinate + NADPH + H+ (R00714, EC 1.2.1.16, 1.2.1.79). Catalysed by succinate-semialdehyde dehydrogenase / glutarate-semialdehyde dehydrogenase: NS506_05188, NS506_02926, NS506_04603, gabD, NS506_01497.

Ketone body biosynthesis, acetyl-CoA => acetoacetate/3-hydroxybutyrate/acetone (module M00088, partly present)
1. Acetyl-CoA <=> Acetoacetyl-CoA. 2 Acetyl-CoA <=> CoA + Acetoacetyl-CoA (R00238, EC 2.3.1.9). Catalysed by acetyl-CoA C-acetyltransferase: NS506_04035, NS506_04048, NS506_04050, NS506_05491, NS506_05493, NS506_01281, paaJ (NS506_01299), NS506_01302, NS506_00918, NS506_01055, NS506_07177, NS506_01756.
2. Acetoacetyl-CoA + Acetyl-CoA => (S)-3-Hydroxy-3-methylglutaryl-CoA. (S)-3-Hydroxy-3-methylglutaryl-CoA + CoA <=> Acetyl-CoA + H2O + Acetoacetyl-CoA (R01978, EC 2.3.3.10). Catalysed by hydroxymethylglutaryl-CoA synthase: NS506_04049.
3. (S)-3-Hydroxy-3-methylglutaryl-CoA => Acetoacetate + Acetyl-CoA. (S)-3-Hydroxy-3-methylglutaryl-CoA <=> Acetyl-CoA + Acetoacetate (R01360, EC 4.1.3.4). Catalysed by hydroxymethylglutaryl-CoA lyase: hmgL (NS506_02031).
4. Acetoacetate <=> (R)-3-Hydroxybutanoate. (R)-3-Hydroxybutanoate + NAD+ <=> Acetoacetate + NADH + H+ (R01361, EC 1.1.1.30). Catalysed by 3-hydroxybutyrate dehydrogenase: NS506_03969.
5. From the product of step 3: Acetoacetate => Acetone. Reaction R01366. No gene is listed for this step.

Further reactions
  Acetoacetate => Acetoacetyl-CoA. ATP + Acetoacetate + CoA <=> AMP + Diphosphate + Acetoacetyl-CoA (R01357, EC 6.2.1.16). Catalysed by acetoacetyl-CoA synthetase: NS506_03970, aacS (NS506_01430).
  Succinate <=> Fumarate. Quinone + Succinate <=> Hydroquinone + Fumarate (R02164, EC 1.3.5.1). Catalysed by succinate dehydrogenase flavoprotein subunit: NS506_07350, sdhA (NS506_00532), NS506_06825, NS506_01748; succinate dehydrogenase iron-sulfur subunit: NS506_07351, sdhB (NS506_00533), NS506_06824, NS506_01747; succinate dehydrogenase cytochrome b subunit: NS506_07348, NS506_06826; succinate dehydrogenase membrane anchor subunit: NS506_07349.
  (R)-Malate <=> Pyruvate. (R)-Malate + NAD+ <=> Pyruvate + CO2 + NADH + H+ (R00215, EC 1.1.1.83). Catalysed by tartrate dehydrogenase/decarboxylase / D-malate dehydrogenase: ttuC (NS506_03783).
  Pyruvate => Acetyl-CoA. Acetyl-CoA + Formate <=> CoA + Pyruvate (R00212, EC 2.3.1.54). Catalysed by formate C-acetyltransferase: pflD (NS506_06894).
  Pyruvate => (S)-2-Acetolactate. (S)-2-Acetolactate + CO2 <=> 2 Pyruvate (R00226, EC 2.2.1.6). Catalysed by acetolactate synthase I/II/III large subunit: poxB (NS506_00999), ilvB (NS506_06601); acetolactate synthase I/III small subunit: ilvH (NS506_06600).
  Pyruvate => Acetyl-CoA. 2 Reduced ferredoxin + Acetyl-CoA + CO2 + 2 H+ <=> 2 Oxidized ferredoxin + Pyruvate + CoA (R01196, EC 1.2.7.11). Catalysed by 2-oxoglutarate/2-oxoacid ferredoxin oxidoreductase subunit alpha: korA (NS506_05539); 2-oxoglutarate/2-oxoacid ferredoxin oxidoreductase subunit beta: korB (NS506_05538).
  Butanal => Butanoyl-CoA. Butanal + CoA + NAD+ <=> Butanoyl-CoA + NADH + H+ (R01172, EC 1.2.1.10). Catalysed by acetaldehyde dehydrogenase: mhpF (NS506_01253).
  Crotonoyl-CoA <=> (S)-3-Hydroxybutanoyl-CoA. (S)-3-Hydroxybutanoyl-CoA <=> Crotonoyl-CoA + H2O (R03026, EC 4.2.1.17). Catalysed by enoyl-CoA hydratase: NS506_07230, NS506_01422, NS506_05844, NS506_06680; 3-hydroxyacyl-CoA dehydrogenase / enoyl-CoA hydratase / 3-hydroxybutyryl-CoA epimerase: fadJ (NS506_00919).
  (S)-3-Hydroxybutanoyl-CoA <=> Acetoacetyl-CoA. (S)-3-Hydroxybutanoyl-CoA + NAD+ <=> Acetoacetyl-CoA + NADH + H+ (R01975, EC 1.1.1.35). Catalysed by 3-hydroxyacyl-CoA dehydrogenase / enoyl-CoA hydratase / 3-hydroxybutyryl-CoA epimerase: fadJ.
  (S)-3-Hydroxybutanoyl-CoA <=> Acetoacetyl-CoA. (S)-3-Hydroxybutanoyl-CoA + NADP+ <=> Acetoacetyl-CoA + NADPH + H+ (R01976, EC 1.1.1.157). Catalysed by 3-hydroxybutyryl-CoA dehydrogenase: paaH (NS506_00198), NS506_02286, NS506_03786.
  (S)-3-Hydroxybutanoyl-CoA <=> (R)-3-Hydroxybutanoyl-CoA (R03276, EC 5.1.2.3). Catalysed by 3-hydroxyacyl-CoA dehydrogenase / enoyl-CoA hydratase / 3-hydroxybutyryl-CoA epimerase: fadJ.

Compounds on the reference map, across all species
Pyruvate; Acetyl-CoA; L-Glutamate; 2-Oxoglutarate; Succinate; Succinyl-CoA; Fumarate; Methanol; Butanoyl-CoA; Acetoacetate; Acetone; Succinate semialdehyde; Butanoic acid; Acetoacetyl-CoA; 4-Aminobutanoate; (S)-3-Hydroxy-3-methylglutaryl-CoA; (R)-Malate; Diacetyl; (R)-Acetoin; Crotonoyl-CoA; 4-Hydroxybutanoic acid; (R)-3-Hydroxybutanoate; (S)-3-Hydroxybutanoyl-CoA; Maleic acid; Butanal; (S)-Acetoin; Propan-2-ol; Vinylacetyl-CoA; Glutaconyl-1-CoA; Butanoylphosphate; 2-Hydroxyglutarate; (R,R)-Butane-2,3-diol; (S,S)-Butane-2,3-diol; 2-Hydroxyglutaryl-CoA; (R)-3-Hydroxybutanoyl-CoA; (R)-3-((R)-3-Hydroxybutanoyloxy)butanoate; (S)-2-Acetolactate; 1-Butanol; Poly-beta-hydroxybutyrate; 3-Butynoate; 3-Butyn-1-al; 3-Butyn-1-ol; 4-Hydroxybutyryl-CoA; Methyl acetate; meso-2,3-Butanediol; Propane; Butane

Modules complete in this genome
  GABA (gamma-Aminobutyrate) shunt (M00027)

Related pathways
  Glycolysis / Gluconeogenesis; Citrate cycle (TCA cycle); Alanine, aspartate and glutamate metabolism; Arginine and proline metabolism; Pyruvate metabolism; Vitamin B6 metabolism
